# Degradation of flavonoids - Synechocystis sp. PCC 6803
KEGG pathway syn00946
Organism: Synechocystis sp. PCC 6803 (Prokaryotes > Bacteria > Cyanobacteriota > Synechocystis)
Genes are placed on KEGG's reference pathway by orthology. The organism may not use every step.
Class: Metabolism > Biosynthesis of other secondary metabolites

Flavonoids are polyphenolic compounds with the C6-C3-C6 skeleton structure. Natural flavonoids, including their O-glycoside and C-glycoside forms, are synthesized as plant secondary metabolites and thus ubiquitously found in foods of plant origin. Because of the potential health benefits of dietary flavonoids, there has been much interest in characterizing the involvement of gut microbiome and identifying key metabolites and their interactions. For example, equol metabolized from soy products is known to have estrogenic activity.

## Reactions
Daidzin => Daidzein. Daidzin + H2O <=> Daidzein + beta-D-Glucose (R13051, EC 3.2.1.21). Catalysed by beta-glucosidase: bgl (sll1538).
Genistin => Genistein. Genistin + H2O <=> Genistein + beta-D-Glucose (R13052, EC 3.2.1.21). Catalysed by beta-glucosidase: bgl.
Isoquercitrin => Quercetin. Isoquercitrin + H2O <=> Quercetin + beta-D-Glucose (R13065, EC 3.2.1.21). Catalysed by beta-glucosidase: bgl.
Naringenin 7-O-beta-D-glucoside => Naringenin. Naringenin 7-O-beta-D-glucoside + H2O <=> Naringenin + beta-D-Glucose (R13081, EC 3.2.1.21). Catalysed by beta-glucosidase: bgl.
